UDP-alpha-D-xylose biosynthesis in Burkholderia multivorans ATCC 17616

Class: Nucleotide-sugar biosynthesis. Proteins placed by automatic annotation (unreviewed entries).

Other members. Genes: rfbB (BMULJ_06046, A0A0H3KRI5), rfbB (BMULJ_04747, A0A0H3KW51)
